(R)-mevalonate degradation in Skermanella stibiiresistens SB22

Class: Metabolic intermediate metabolism. Proteins placed by automatic annotation (unreviewed entries).

Sub-pathway: (S)-3-hydroxy-3-methylglutaryl-CoA from (R)-mevalonate
Step 1 of 1: hydroxymethylglutaryl-CoA reductase (EC 1.1.1.88). Genes: N825_09640 (W9GVK6)
  (R)-mevalonate + 2 NAD(+) + CoA = (3S)-3-hydroxy-3-methylglutaryl-CoA + 2 NADH + 2 H(+) [RHEA:14833]
